L-phenylalanine degradation in Pandoraea nosoerga

Class: Amino-acid degradation. Proteins placed by automatic annotation (unreviewed entries).

Sub-pathway: acetoacetate and fumarate from L-phenylalanine
Step 1 of 6: phenylalanine 4-monooxygenase (EC 1.14.16.1). Genes: PNO31109_02010 (A0A5E4UHB2)
  (6R)-L-erythro-5,6,7,8-tetrahydrobiopterin + L-phenylalanine + O2 = (4aS,6R)-4a-hydroxy-L-erythro-5,6,7,8-tetrahydrobiopterin + L-tyrosine [RHEA:20273]
Step 4 of 6: homogentisate 1,2-dioxygenase (EC 1.13.11.5). Genes: hmgA (PNO31109_00759, A0A5E4SFU7)
  homogentisate + O2 = 4-maleylacetoacetate + H(+) [RHEA:15449]

Not placed at a step:
Other members. Genes: PNO31109_00760 (A0A5E4SF82)
